Organism: Aegilops tauschii
Source: MapMan bin assignment (PLAZA 5.0)

Genes assigned to this bin (1):
- AET5Gv21109900

MapMan bin: Cell cycle organisation > mitosis and meiosis > chromatin condensation > condensin II complex > component CAP-D2B
Identifier: 13.3.1.3.1
Parent bin: Cell cycle organisation > mitosis and meiosis > chromatin condensation > condensin II complex
